Organism: Endozoicomonas euniceicola EF212, genome GCF_025562755.1 (Gammaproteobacteria); 6 of 8 orthologous groups of one pathway present.

- UbiE, Ubiquinone/menaquinone biosynthesis C-methylase UbiE/MenG (COG2226): NX720_RS07630 (WP_262600465.1, 279 aa), NX720_RS08110 (WP_262600593.1, 274 aa), NX720_RS08885 (WP_262600776.1, 198 aa), NX720_RS09015 (WP_262600800.1, 319 aa), NX720_RS10910 (WP_262601152.1, 287 aa), NX720_RS16100 (WP_262595869.1, 255 aa), NX720_RS16775 (WP_262596072.1, 272 aa), NX720_RS17355 (WP_262596245.1, 279 aa), NX720_RS23815 (WP_262598015.1, 274 aa), NX720_RS25990 (WP_262598513.1, 220 aa)
- BioF, 7-keto-8-aminopelargonate synthetase (COG0156; EC 2.3.1.47): NX720_RS08120 (WP_262601550.1, 391 aa), NX720_RS16370 (WP_262595954.1, 399 aa)
  6-carboxyhexanoyl-[ACP] + L-alanine + H(+) = (8S)-8-amino-7-oxononanoate + holo-[ACP] + CO2
- BioA, Adenosylmethionine-8-amino-7-oxononanoate aminotransferase (COG0161; EC 2.6.1.62): NX720_RS05635 (WP_262599967.1, 427 aa)
  (8S)-8-amino-7-oxononanoate + S-adenosyl-L-methionine = S-adenosyl-4-methylsulfanyl-2-oxobutanoate + (7R,8S)-7,8-diammoniononanoate
- BioD, Dethiobiotin synthetase (COG0132; EC 6.3.3.3): NX720_RS08105 (WP_262600591.1, 226 aa)
  (7R,8S)-7,8-diammoniononanoate + CO2 + ATP = (4R,5S)-dethiobiotin + ADP + phosphate + 3 H(+)
- BioB, Biotin synthase (COG0502; EC 2.8.1.6): NX720_RS08125 (WP_262600597.1, 359 aa)
  (4R,5S)-dethiobiotin + (sulfur carrier)-SH + 2 reduced [2Fe-2S]-[ferredoxin] + 2 S-adenosyl-L-methionine = (sulfur carrier)-H + biotin + 2 5'-deoxyadenosine + 2 L-methionine + 2 oxidized [2Fe-2S]-[ferredoxin]
- BirA2, Biotin-protein ligase (COG0340; EC 6.3.4.15): NX720_RS13170 (WP_262595294.1, 325 aa)
  biotin + L-lysyl-[protein] + ATP = N(6)-biotinyl-L-lysyl-[protein] + AMP + diphosphate + H(+)
Not found in this genome: CypX (COG2124), BioW (COG1424)

Pathway or system: Biotin biosynthesis.
